Polypeptide chain elongation in Arthrobacter crystallopoietes BAB-32

Class: Protein biosynthesis. Proteins placed by automatic annotation (unreviewed entries).

Other members. Genes: efp (D477_007114, N1V0S3)
